One subsystem of EMBL GEMs Spiribacter salinus M19 40, a genome-scale metabolic model of Spiribacter salinus M19 40: 15 reactions and 15 genes.
The model file names no subsystems; reactions are grouped by the subsystem or pathway that their identifiers have in BiGG, VMH, KEGG or MetaCyc, so a group may be only a fragment of its pathway.

reaction | equation | compartment | EC | gene rule | PMID
Cytochrome oxidase bd (ubiquinol-8: 2 protons) (periplasm) | 2 H+ [cytosol] + 0.5 O2 [cytosol] + Ubiquinol-8 [cytosol] → H2O [cytosol] + Ubiquinone-8 [cytosol] + 2 H+ [periplasm] | several | - | WP_016352558.1 and WP_016352559.1 | -
Glycerol-3-phosphate dehydrogenase (ubiquinone-8) | Glycerol 3-phosphate + Ubiquinone-8 → Dihydroxyacetone phosphate + Ubiquinol-8 | cytosol | - | WP_016353986.1 | -
Glucose dehydrogenase (ubiquinone-8 as acceptor) (periplasm) | Ubiquinone-8 [cytosol] + D-Glucose [periplasm] + H2O [periplasm] → Ubiquinol-8 [cytosol] + D-Gluconate [periplasm] + H+ [periplasm] | several | - | WP_016353406.1 | -
L-Lactate dehydrogenase (ubiquinone) | L-Lactate + Ubiquinone-8 → Pyruvate + Ubiquinol-8 | cytosol | 1.1.2.3 | WP_016353100.1 | -
NADH dehydrogenase (ubiquinone-8 ) | H+ + NADH + Ubiquinone-8 → NAD+ + Ubiquinol-8 | cytosol | - | WP_016353635.1 | -
NADPH Quinone Reductase (Ubiquinone-8) | H+ + NADPH + Ubiquinone-8 → NADP+ + Ubiquinol-8 | cytosol | - | WP_016352444.1 | -
NAD transhydrogenase | NAD+ + NADPH → NADH + NADP+ | cytosol | 1.6.1.3 | WP_016353577.1 or (WP_016352654.1 and WP_016352655.1 and WP_016352656.1) | -
QRr | H+ + NADPH + Ubiquinone → NADP+ + Ubiquinol | cytosol | - | WP_016352569.1 | -
Thioredoxin reductase (NADPH) | H+ + NADPH + Oxidized thioredoxin → NADP+ + Reduced thioredoxin | cytosol | 1.8.1.9 | WP_016352610.1 or (WP_016352610.1 and WP_016354045.1) | -
L-Lactate dehydrogenase (menaquinone) | L-Lactate + Menaquinone 8 → Menaquinol 8 + Pyruvate | cytosol | 1.1.2.3 | WP_016353100.1 | -
Thiosulfate Dehydrogenase menaquinone 8  periplasm | Menaquinol 8 [cytosol] + 2 H+ [periplasm] + Thiosulfate [periplasm] → 2 H+ [cytosol] + Menaquinone 8 [cytosol] + Hydrogen sulfide [periplasm] + Sulfite [periplasm] | several | - | - | -
NADH dehydrogenase (menaquinone-8 & 0 protons) | H+ + Menaquinone 8 + NADH → Menaquinol 8 + NAD+ | cytosol | - | WP_016353635.1 or WP_016353999.1 | -
NADPH Quinone Reductase (Menaquinone-8) | H+ + Menaquinone 8 + NADPH → Menaquinol 8 + NADP+ | cytosol | - | WP_016353999.1 | -
NADH dehydrogenase (demethylmenaquinone-8 & 0 protons) | 2-Demethylmenaquinone 8 + H+ + NADH → 2-Demethylmenaquinol 8 + NAD+ | cytosol | - | WP_016353635.1 | -
Thiosulfate Dehydrogenase Demethylmenaquinol 8  periplasm | 2-Demethylmenaquinol 8 [cytosol] + 2 H+ [periplasm] + Thiosulfate [periplasm] → 2-Demethylmenaquinone 8 [cytosol] + 2 H+ [cytosol] + Hydrogen sulfide [periplasm] + Sulfite [periplasm] | several | - | - | -

Subsystem: Oxidative Phosphorylation